Organism: Trochodendron aralioides
Source: MapMan bin assignment (PLAZA 5.0)

Subgroup 1 (44):
TAR481G0003, TAR376G0217, TAR381G1190, TAR629G1220, TAR629G2287, TAR374G1654, TAR633G1368, TAR628G0189, TAR374G0954, TAR626G1231, TAR622G1075, TAR624G0099, TAR093G0002, TAR374G1120, TAR381G1208, TAR371G1003, TAR622G0484, TAR371G0081, TAR381G0085, TAR629G2078, TAR383G0682, TAR633G0100, TAR636G1571, TAR008G0001, TAR369G0902,
TAR375G0348, TAR623G0315, TAR629G1267, TAR622G0376, TAR376G1040, TAR365G0123, TAR365G1187, TAR626G1112, TAR371G0267, TAR625G0840, TAR625G1472, TAR629G0215, TAR629G3390, TAR629G2451, TAR625G0303, TAR623G0517, TAR636G2500, TAR374G1705, TAR628G0931

Subgroup 2 (2):
TAR626G1567, TAR626G1880

Subgroup 3 (1):
TAR365G1186

Subgroup 4 (21):
TAR622G0325, TAR629G1406, TAR244G0001, TAR371G0327, TAR623G0295, TAR381G0684, TAR629G1698, TAR629G1858, TAR381G0531, TAR628G0812, TAR628G1053, TAR374G1486, TAR376G0740, TAR622G0740, TAR376G0391, TAR628G1121, TAR371G1154, TAR381G0648, TAR582G0002, TAR376G0374, TAR374G1202

Subgroup 5 (8):
TAR383G0210, TAR624G1100, TAR636G0450, TAR627G0893, TAR624G0486, TAR633G0969, TAR626G1546, TAR629G1570

Subgroup 6 (14):
TAR374G0218 TAR374G0286 TAR374G0465 TAR374G0535 TAR375G0351 TAR375G0724 TAR383G0162 TAR624G0689 TAR626G1241 TAR627G1055 TAR629G1986 TAR629G2817 TAR629G2941 TAR636G0326

Subgroup 7 (18):
TAR362G0303, TAR374G1201, TAR375G0440, TAR376G0473, TAR381G1392, TAR383G0568, TAR418G0004, TAR614G0001, TAR622G0700, TAR624G0956, TAR625G0821, TAR626G0836, TAR626G0978, TAR628G1242, TAR633G0095, TAR633G2609, TAR636G0657, TAR636G2036

Subgroup 8 (23):
TAR369G0286, TAR369G0457, TAR374G1628, TAR375G0426, TAR376G0831, TAR376G0859, TAR381G0939, TAR381G1140, TAR383G0776, TAR623G0058, TAR623G0599, TAR623G1075, TAR624G0764, TAR625G1507, TAR626G1020, TAR628G0701, TAR628G1741, TAR629G1753, TAR633G1087, TAR633G2220, TAR633G2458, TAR636G0981, TAR636G1256

Subgroup 9 (18):
TAR369G0650, TAR374G1529, TAR376G0674, TAR381G0572, TAR381G1520, TAR623G0156, TAR623G1266, TAR625G0905, TAR626G1914, TAR627G0682, TAR628G0236, TAR628G1539, TAR629G1086, TAR629G3060, TAR633G0005, TAR633G0071, TAR636G1949, TAR636G2909

Subgroup 10 (2):
TAR633G2565, TAR636G2671

Subgroup 11 (2):
TAR376G0176, TAR625G1463

Subgroup 12 (2):
TAR633G1653 TAR362G0158

MapMan bin: RNA biosynthesis > transcriptional regulation > Homeobox  transcription factor superfamily
Identifier: 15.5.3
Parent bin: RNA biosynthesis > transcriptional regulation
Child terms with annotated genes: RNA biosynthesis > transcriptional regulation > Homeobox  transcription factor superfamily > transcription factor (HD-ZIP I/II) (44); RNA biosynthesis > transcriptional regulation > Homeobox  transcription factor superfamily > transcription factor (PINTOX) (2); RNA biosynthesis > transcriptional regulation > Homeobox  transcription factor superfamily > transcription factor (NDX) (1); RNA biosynthesis > transcriptional regulation > Homeobox  transcription factor superfamily > transcription factor (zf-HD) (21); RNA biosynthesis > transcriptional regulation > Homeobox  transcription factor superfamily > transcription factor (HD-ZIP III) (8); RNA biosynthesis > transcriptional regulation > Homeobox  transcription factor superfamily > transcription factor (HD-ZIP IV) (14); RNA biosynthesis > transcriptional regulation > Homeobox  transcription factor superfamily > transcription factor (KNOX) (18); RNA biosynthesis > transcriptional regulation > Homeobox  transcription factor superfamily > transcription factor (BEL) (23); RNA biosynthesis > transcriptional regulation > Homeobox  transcription factor superfamily > transcription factor (WOX) (18); RNA biosynthesis > transcriptional regulation > Homeobox  transcription factor superfamily > transcription factor (HOX) (2); RNA biosynthesis > transcriptional regulation > Homeobox  transcription factor superfamily > transcription factor (PHD) (2); RNA biosynthesis > transcriptional regulation > Homeobox  transcription factor superfamily > transcription factor (LD) (2)
